# Cell division > DNA replication > telomere replication > telomere integrity maintenance complex > component CTC1

Organism: Solanum lycopersicum
Source: MapMan bin assignment (MapMan store resource 539)

Genes assigned to this bin (2):
- LOC101249620 (CST complex subunit CTC1-like)
- LOC101257187 (CST complex subunit CTC1-like)

Identifier: 13.1.5.2.3
Parent bin: Cell division > DNA replication > telomere replication > telomere integrity maintenance complex
